One subsystem of Gut microbiome atlas model msp_0303, a genome-scale metabolic model of unclassified Clostridiales 5 (metagenomic species pangenome msp_0303): 12 reactions.
The model file names no subsystems; reactions are grouped by the subsystem or pathway that their identifiers have in BiGG, VMH, KEGG or MetaCyc, so a group may be only a fragment of its pathway.

1. L-Leucine:2-oxoglutarate aminotransferase, EC 2.6.1.42, 2.6.1.6, 2.6.1.67
   2-Oxoglutarate + L-Leucine <=> L-Glutamate + 4MOP  (cytosol)

2. L-Valine:2-oxoglutarate aminotransferase, EC 2.6.1.42, 2.6.1.6
   2-Oxoglutarate + L-Valine <=> L-Glutamate + 3-Methyl-2-oxobutanoate  (cytosol)

3. L-Isoleucine:2-oxoglutarate aminotransferase, EC 2.6.1.42
   2-Oxoglutarate + L-Isoleucine <=> L-Glutamate + 3MOP  (cytosol)

4. (S)-3-methyl-2-oxopentanoate:ferredoxin oxidoreductase(decarboxylating, EC 1.2.7.7
   CoA + 3MOP + 2 Oxidizedferredoxin <=> CO2 + H+ + 2-Methylbutyryl-CoA + 2 Reducedferredoxin  (cytosol)

5. 3-methyl-2-oxobutanoate:ferredoxin oxidoreductase(decarboxylating, EC 1.2.7.7
   CoA + 3-Methyl-2-oxobutanoate + 2 Oxidizedferredoxin <=> CO2 + H+ + Isobutyryl-CoA + 2 Reducedferredoxin  (cytosol)

6. 4-methyl-2-oxopentanoate:ferredoxin oxidoreductase (decarboxylating, EC 1.2.7.7
   CoA + 4MOP + 2 Oxidizedferredoxin <=> CO2 + H+ + Isovaleryl-CoA + 2 Reducedferredoxin  (cytosol)

7. Propanoyl-CoA:carbon-dioxide ligase (ADP-forming), EC 6.4.1.3
   ATP + Propionyl-CoA + H2CO3 => ADP + Phosphate + H+ + D-methylmalonyl-CoA  (cytosol)

8. (R)-2-Methyl-3-oxopropanoyl-CoA 2-epimerase, EC 5.1.99.1
   L-methylmalonyl-CoA <=> D-methylmalonyl-CoA  (cytosol)

9. 3-Hydroxyisopentyl-CoA hydro-lyase, EC 4.2.1.17
   3-Hydroxyisovaleryl-CoA => H2O + Dimethylacryloyl-CoA  (cytosol)

10. 3-Methylbutanoyl-CoA:(acceptor) 2,3-oxidoreductase, EC 1.3.99.3, 1.3.99.10
   FADH2 + Dimethylacryloyl-CoA => FAD + Isovaleryl-CoA  (cytosol)

11. (2S,3S)-3-Hydroxy-2-methylbutanoyl-CoA hydro-liase, EC 4.2.1.17
   2-methyl-3-hydroxy-butyryl-CoA <=> H2O + Tiglyl-CoA  (cytosol)

12. (S)-3-Hydroxyisobutyryl-CoA hydro-lyase, EC 4.2.1.17
   H2O + Methacrylyl-CoA <=> (S)-3-Hydroxyisobutyryl-CoA  (cytosol)

Subsystem: Valine, leucine and isoleucine degradation